Organism: Leptobacterium flavescens. Proteins placed by automatic annotation (unreviewed entries).

Sub-pathway: 5-aminolevulinate from L-glutamyl-tRNA(Glu)
Step 1 of 2: glutamyl-tRNA reductase (EC 1.2.1.70). Genes: hemA (GWK08_06735, A0A6P0UMN1)
  (S)-4-amino-5-oxopentanoate + tRNA(Glu) + NADP(+) = L-glutamyl-tRNA(Glu) + NADPH + H(+) [RHEA:12344]
Step 2 of 2: glutamate-1-semialdehyde 2,1-aminomutase (EC 5.4.3.8). Genes: hemL (GWK08_15845, A0A6P0USY0)
  (S)-4-amino-5-oxopentanoate = 5-aminolevulinate [RHEA:14265]

Sub-pathway: coproporphyrinogen-III from 5-aminolevulinate
Step 1 of 4: porphobilinogen synthase (EC 4.2.1.24). Genes: hemB (GWK08_06775, A0A6P0UIK7)
  2 5-aminolevulinate = porphobilinogen + 2 H2O + H(+) [RHEA:24064]
Step 4 of 4: uroporphyrinogen decarboxylase (EC 4.1.1.37). Genes: hemE (GWK08_06755, A0A6P0UIE9)
  uroporphyrinogen III + 4 H(+) = coproporphyrinogen III + 4 CO2 [RHEA:19865]

Sub-pathway: protoporphyrinogen-IX from coproporphyrinogen-III (AdoMet route)
Step 1 of 1: coproporphyrinogen dehydrogenase (EC 1.3.98.3). Genes: hemN (GWK08_15405, A0A6P0UQP4)
  coproporphyrinogen III + 2 S-adenosyl-L-methionine = protoporphyrinogen IX + 2 5'-deoxyadenosine + 2 L-methionine + 2 CO2 [RHEA:15425]

Sub-pathway: protoporphyrin-IX from protoporphyrinogen-IX
Step 1 of 1. Genes: GWK08_06710 (A0A6P0UQH2)
  protoporphyrinogen IX + 3 A = protoporphyrin IX + 3 AH2 [RHEA:62000]

Pathway: protoporphyrin-IX biosynthesis (porphyrin-containing compound metabolism) in Leptobacterium flavescens.
